Regulon: Kaladp0003s0022 targets
Species: Kalanchoe laxiflora
Database: PlantRegMap
Method: promoter scan with the factor's binding motif, no further support

Genes with the motif in their promoter (363):
Kaladp0001s0227, Kaladp0002s0031, Kaladp0002s0090, Kaladp0002s0127, Kaladp0004s0038, Kaladp0006s0059, Kaladp0008s0131, Kaladp0008s0161, Kaladp0008s0313, Kaladp0008s0433, Kaladp0008s0462, Kaladp0008s0512, Kaladp0008s0553, Kaladp0008s0703, Kaladp0008s0704, Kaladp0008s0745, Kaladp0008s0803, Kaladp0008s0813, Kaladp0008s0913, Kaladp0009s0026, Kaladp0010s0006, Kaladp0011s0076, Kaladp0011s0143, Kaladp0011s0281, Kaladp0011s0370,
Kaladp0011s0396, Kaladp0011s0564, Kaladp0011s0667, Kaladp0011s0682, Kaladp0011s0683, Kaladp0011s0757, Kaladp0011s0810, Kaladp0011s0875, Kaladp0011s0914, Kaladp0011s0954, Kaladp0011s1051, Kaladp0011s1073, Kaladp0011s1221, Kaladp0012s0027, Kaladp0012s0094, Kaladp0012s0099, Kaladp0014s0040, Kaladp0015s0075, Kaladp0015s0130, Kaladp0015s0181, Kaladp0015s0206, Kaladp0016s0016, Kaladp0016s0185, Kaladp0016s0224, Kaladp0016s0238,
Kaladp0016s0296, Kaladp0016s0318, Kaladp0017s0004, Kaladp0017s0009, Kaladp0017s0033, Kaladp0018s0067, Kaladp0018s0255, Kaladp0019s0016, Kaladp0019s0080, Kaladp0020s0044, Kaladp0020s0123, Kaladp0020s0124, Kaladp0021s0026, Kaladp0021s0039, Kaladp0021s0040, Kaladp0021s0061, Kaladp0022s0015, Kaladp0022s0093, Kaladp0022s0140, Kaladp0022s0164, Kaladp0022s0218, Kaladp0022s0229, Kaladp0023s0010, Kaladp0023s0017, Kaladp0023s0021,
Kaladp0023s0063, Kaladp0024s0050, Kaladp0024s0053, Kaladp0024s0188, Kaladp0024s0335, Kaladp0024s0336, Kaladp0024s0383, Kaladp0024s0400, Kaladp0024s0427, Kaladp0024s0472, Kaladp0024s0494, Kaladp0024s0583, Kaladp0024s0713, Kaladp0024s0796, Kaladp0024s0802, Kaladp0024s0918, Kaladp0026s0134, Kaladp0029s0095, Kaladp0029s0135, Kaladp0030s0071, Kaladp0030s0114, Kaladp0030s0126, Kaladp0031s0029, Kaladp0032s0008, Kaladp0032s0122,
Kaladp0032s0145, Kaladp0032s0163, Kaladp0032s0200, Kaladp0032s0318, Kaladp0032s0372, Kaladp0032s0377, Kaladp0032s0387, Kaladp0032s0421, Kaladp0033s0089, Kaladp0034s0032, Kaladp0034s0069, Kaladp0034s0210, Kaladp0035s0010, Kaladp0036s0058, Kaladp0036s0073, Kaladp0036s0301, Kaladp0037s0084, Kaladp0037s0122, Kaladp0037s0128, Kaladp0037s0164, Kaladp0037s0165, Kaladp0037s0254, Kaladp0037s0347, Kaladp0037s0360, Kaladp0037s0375,
Kaladp0037s0523, Kaladp0037s0525, Kaladp0038s0101, Kaladp0038s0147, Kaladp0039s0130, Kaladp0039s0204, Kaladp0039s0234, Kaladp0039s0299, Kaladp0039s0317, Kaladp0039s0357, Kaladp0039s0484, Kaladp0039s0490, Kaladp0039s0543, Kaladp0039s0549, Kaladp0040s0009, Kaladp0040s0109, Kaladp0040s0262, Kaladp0040s0288, Kaladp0040s0329, Kaladp0040s0393, Kaladp0040s0410, Kaladp0040s0415, Kaladp0040s0478, Kaladp0040s0482, Kaladp0040s0630,
Kaladp0040s0664, Kaladp0042s0020, Kaladp0042s0355, Kaladp0043s0218, Kaladp0044s0046, Kaladp0044s0053, Kaladp0044s0094, Kaladp0045s0030, Kaladp0045s0298, Kaladp0045s0372, Kaladp0045s0536, Kaladp0045s0537, Kaladp0046s0013, Kaladp0046s0019, Kaladp0046s0205, Kaladp0046s0299, Kaladp0046s0311, Kaladp0047s0048, Kaladp0047s0279, Kaladp0048s0117, Kaladp0048s0142, Kaladp0048s0242, Kaladp0048s0252, Kaladp0048s0282, Kaladp0048s0333,
Kaladp0048s0334, Kaladp0048s0339, Kaladp0048s0405, Kaladp0048s0472, Kaladp0048s0544, Kaladp0048s0773, Kaladp0048s0778, Kaladp0048s0877, Kaladp0048s0911, Kaladp0050s0101, Kaladp0050s0190, Kaladp0050s0307, Kaladp0050s0346, Kaladp0053s0107, Kaladp0053s0173, Kaladp0053s0309, Kaladp0053s0434, Kaladp0053s0638, Kaladp0053s0672, Kaladp0054s0028, Kaladp0054s0078, Kaladp0055s0047, Kaladp0055s0165, Kaladp0055s0386, Kaladp0055s0446,
Kaladp0055s0553, Kaladp0056s0015, Kaladp0056s0115, Kaladp0057s0025, Kaladp0057s0043, Kaladp0057s0081, Kaladp0057s0127, Kaladp0057s0132, Kaladp0058s0171, Kaladp0058s0187, Kaladp0058s0317, Kaladp0058s0384, Kaladp0058s0427, Kaladp0058s0564, Kaladp0059s0063, Kaladp0059s0232, Kaladp0059s0321, Kaladp0059s0322, Kaladp0060s0155, Kaladp0060s0228, Kaladp0060s0394, Kaladp0060s0426, Kaladp0061s0014, Kaladp0062s0120, Kaladp0065s0012,
Kaladp0065s0017, Kaladp0065s0030, Kaladp0066s0074, Kaladp0067s0006, Kaladp0067s0027, Kaladp0067s0246, Kaladp0068s0008, Kaladp0069s0033, Kaladp0069s0051, Kaladp0070s0075, Kaladp0070s0086, Kaladp0071s0050, Kaladp0071s0150, Kaladp0071s0373, Kaladp0073s0050, Kaladp0073s0051, Kaladp0073s0093, Kaladp0074s0054, Kaladp0074s0077, Kaladp0075s0024, Kaladp0075s0057, Kaladp0075s0064, Kaladp0076s0080, Kaladp0076s0091, Kaladp0076s0398,
Kaladp0079s0093, Kaladp0080s0058, Kaladp0080s0113, Kaladp0080s0136, Kaladp0080s0140, Kaladp0080s0146, Kaladp0081s0119, Kaladp0081s0210, Kaladp0081s0249, Kaladp0082s0042, Kaladp0086s0020, Kaladp0086s0055, Kaladp0088s0123, Kaladp0091s0125, Kaladp0091s0145, Kaladp0092s0015, Kaladp0092s0035, Kaladp0092s0036, Kaladp0092s0191, Kaladp0092s0231, Kaladp0093s0015, Kaladp0093s0031, Kaladp0093s0040, Kaladp0093s0052, Kaladp0093s0062,
Kaladp0093s0088, Kaladp0093s0133, Kaladp0094s0065, Kaladp0094s0075, Kaladp0094s0123, Kaladp0094s0147, Kaladp0095s0191, Kaladp0095s0216, Kaladp0095s0267, Kaladp0095s0302, Kaladp0095s0452, Kaladp0095s0546, Kaladp0095s0589, Kaladp0095s0815, Kaladp0095s0852, Kaladp0096s0089, Kaladp0099s0022, Kaladp0099s0102, Kaladp0099s0133, Kaladp0101s0029, Kaladp0101s0054, Kaladp0101s0063, Kaladp0101s0065, Kaladp0101s0116, Kaladp0101s0188,
Kaladp0101s0290, Kaladp0102s0014, Kaladp0102s0049, Kaladp0119s0004, Kaladp0119s0006, Kaladp0165s0002, Kaladp0167s0002, Kaladp0167s0006, Kaladp0232s0004, Kaladp0233s0005, Kaladp0302s0001, Kaladp0332s0003, Kaladp0337s0015, Kaladp0424s0001, Kaladp0442s0031, Kaladp0487s0001, Kaladp0488s0012, Kaladp0490s0015, Kaladp0515s0064, Kaladp0515s0065, Kaladp0515s0092, Kaladp0515s0093, Kaladp0515s0129, Kaladp0515s0217, Kaladp0515s0224,
Kaladp0515s0233, Kaladp0524s0002, Kaladp0531s0001, Kaladp0538s0024, Kaladp0550s0072, Kaladp0589s0009, Kaladp0589s0010, Kaladp0589s0011, Kaladp0607s0037, Kaladp0648s0004, Kaladp0671s0001, Kaladp0674s0054, Kaladp0674s0089, Kaladp0674s0149, Kaladp0674s0150, Kaladp0712s0002, Kaladp0742s0004, Kaladp0756s0003, Kaladp0756s0009, Kaladp0778s0007, Kaladp0791s0008, Kaladp0809s0008, Kaladp0809s0075, Kaladp0844s0013, Kaladp0844s0018,
Kaladp0844s0024, Kaladp0865s0007, Kaladp0967s0005, Kaladp0972s0016, Kaladp1036s0003, Kaladp1037s0001, Kaladp1221s0016, Kaladp1222s0009, Kaladp1222s0070, Kaladp1295s0015, Kaladp1304s0008, Kaladp1318s0002, Kaladp1319s0014
